# Riboflavin metabolism - Anaplasma phagocytophilum HZ
KEGG pathway aph00740
Organism: Anaplasma phagocytophilum HZ (Prokaryotes > Bacteria > Alphaproteobacteria > Anaplasma)
Derived from the reference map by orthology, which does not show that the pathway is active here.
Class: Metabolism > Metabolism of cofactors and vitamins

## Riboflavin biosynthesis, plants and bacteria, GTP => riboflavin/FMN/FAD (module M00125, partly present)
1. GTP => 2,5-Diamino-6-(5-phospho-D-ribosylamino)pyrimidin-4(3H)-one. GTP + 4 H2O <=> Formate + 2,5-Diamino-6-(5-phospho-D-ribosylamino)pyrimidin-4(3H)-one + 2 Orthophosphate (R00425, EC 3.5.4.25). Catalysed by GTP cyclohydrolase II: ribA (APH_1314), APH_1319.
2. 2,5-Diamino-6-(5-phospho-D-ribosylamino)pyrimidin-4(3H)-one => 5-Amino-6-(5'-phosphoribosylamino)uracil. 2,5-Diamino-6-(5-phospho-D-ribosylamino)pyrimidin-4(3H)-one + H2O <=> 5-Amino-6-(5'-phosphoribosylamino)uracil + Ammonia (R03459, EC 3.5.4.26). Catalysed by diaminohydroxyphosphoribosylaminopyrimidine deaminase / 5-amino-6-(5-phosphoribosylamino)uracil reductase: ribD (APH_0037).
3. 5-Amino-6-(5'-phosphoribosylamino)uracil => 5-Amino-6-(5'-phospho-D-ribitylamino)uracil. 5-Amino-6-(5'-phospho-D-ribitylamino)uracil + NADP+ <=> 5-Amino-6-(5'-phosphoribosylamino)uracil + NADPH + H+ (R03458, EC 1.1.1.193). Catalysed by diaminohydroxyphosphoribosylaminopyrimidine deaminase / 5-amino-6-(5-phosphoribosylamino)uracil reductase: ribD.
4. 5-Amino-6-(5'-phospho-D-ribitylamino)uracil => 5-Amino-6-(1-D-ribitylamino)uracil. Reaction R07280. No gene is listed for this step.
5. New starting compound: D-Ribulose 5-phosphate => L-3,4-Dihydroxybutan-2-one 4-phosphate. D-Ribulose 5-phosphate <=> L-3,4-Dihydroxybutan-2-one 4-phosphate + Formate (R07281, EC 4.1.99.12). Catalysed by 3,4-dihydroxy 2-butanone 4-phosphate synthase: ribB (APH_1332).
6. 5-Amino-6-(1-D-ribitylamino)uracil + L-3,4-Dihydroxybutan-2-one 4-phosphate => 6,7-Dimethyl-8-(D-ribityl)lumazine. 5-Amino-6-(1-D-ribitylamino)uracil + L-3,4-Dihydroxybutan-2-one 4-phosphate <=> 6,7-Dimethyl-8-(D-ribityl)lumazine + 2 H2O + Orthophosphate (R04457, EC 2.5.1.78). Catalysed by 6,7-dimethyl-8-ribityllumazine synthase: ribH (APH_0539).
7. 6,7-Dimethyl-8-(D-ribityl)lumazine => Riboflavin. 2 6,7-Dimethyl-8-(D-ribityl)lumazine <=> Riboflavin + 5-Amino-6-(1-D-ribitylamino)uracil (R00066, EC 2.5.1.9). Catalysed by riboflavin synthase: ribE (APH_0106).
8. Riboflavin => FMN. ATP + Riboflavin <=> ADP + FMN (R00549, EC 2.7.1.26). Catalysed by riboflavin kinase / FMN adenylyltransferase: ribF (APH_1161).
9. FMN => FAD. ATP + FMN <=> Diphosphate + FAD (R00161, EC 2.7.7.2). Catalysed by riboflavin kinase / FMN adenylyltransferase: ribF.

## Further reactions
  Dimethylallyl phosphate + Reduced FMN => Prenylated FMNH2. Dimethylallyl phosphate + Reduced FMN <=> Prenylated FMNH2 + Orthophosphate (R11225, EC 2.5.1.129). Catalysed by flavin prenyltransferase: ubiX (APH_0749).
